A KEGG organism pathway
Organism: Pectinophora gossypiella (pink bollworm) (Eukaryotes > Animals > Insects > Lepidoptera)
Genes are placed on KEGG's reference pathway by orthology. The organism may not use every step.

## Genes
* 126381616: collagen alpha-1(I) chain-like [K19721]
* Tsp (126374145): cartilage oligomeric matrix protein [K04659]
* 126370645: fibrillin-1-like isoform X1 [K23342]
* CPR146 (126366879): collagen alpha-1(III) chain-like [K06237]
* Col4a1 (126367265): collagen alpha-1(IV) chain [K06237]
* vkg (126367273): collagen alpha-1(IV) chain-like [K06237]
* Ldlr (126368155): nidogen [K06826]
* Sdc (126372404): syndecan isoform X1 [K16336]
* 126374488: agrin-like [K06254]
* wb (126367529): laminin subunit alpha-2 [K05637]
* mew (126371857): integrin alpha-PS1 isoform X1 [K06583]
* 126367525: integrin alpha-PS3-like [K06487]
* mys (126367702): integrin beta-PS [K05719]
* rhea (126378322): talin-1 isoform X1 [K06271]
* Vinc (126377950): vinculin [K05700]
* 126368943: actin-5C [K05692]
* 126368944: actin, cytoplasmic A3a [K05692]
* A2 (126371944): actin, muscle-type A2 [K05692]
* A1 (126377575): actin, muscle [K05692]
* Dg (126374662): dystroglycan 1 isoform X1 [K06265]
* Scgalpha (126377079): alpha-sarcoglycan [K27061]
* Scgbeta (126378947): uncharacterized protein LOC126378947 [K12566]
* 126366127: zeta-sarcoglycan-like [K12563]
* 126366128: delta-sarcoglycan-like [K12563]
* Syn1 (126368031): beta-1-syntrophin [K24064]
* 126369119: sodium/potassium-transporting ATPase subunit alpha-B-like [K01539; EC 7.2.2.13]
* 126372662: sodium/potassium-transporting ATPase subunit alpha-like [K01539; EC 7.2.2.13]
* Atpalpha (126374825): sodium/potassium-transporting ATPase subunit alpha isoform X1 [K01539; EC 7.2.2.13]
* 126370369: sodium/potassium-transporting ATPase subunit beta-2-like [K01540]
* 126370745: sodium/potassium-transporting ATPase subunit beta-2-like [K01540]
* nrv3 (126370755): sodium/potassium-transporting ATPase subunit beta-2-like [K01540]
* 126370788: sodium/potassium-transporting ATPase subunit beta-2-like [K01540]
* 126370807: sodium/potassium-transporting ATPase subunit beta-1-like [K01540]
* 126370831: sodium/potassium-transporting ATPase subunit beta-1-like [K01540]
* 126370847: sodium/potassium-transporting ATPase subunit beta-2-like [K01540]
* alpha-Spec (126379733): spectrin alpha chain isoform X1 [K06114]
* beta-Spec (126373268): spectrin beta chain isoform X1 [K06115]
* kst (126378771): spectrin beta chain, non-erythrocytic 5 isoform X1 [K06115]
* 126366166: muscle LIM protein Mlp84B-like isoform X1 [K09377]
* Mhc (126371685): myosin heavy chain, muscle isoform X1 [K17751]
* zip (126368835): myosin heavy chain, non-muscle isoform X1 [K10352]
* TpnT (126366157): troponin T, skeletal muscle isoform X1 [K12046]
* Tm1 (126370565): tropomyosin isoform X1 [K10373]
* Tm2 (126370609): tropomyosin-1 [K10373]
* cpa (126374587): F-actin-capping protein subunit alpha [K10364]
* cpb (126373867): F-actin-capping protein subunit beta [K10365]
* tmod (126369402): tropomodulin-1 isoform X1 [K10370]
* Frl (126372099): formin-like protein isoform X1 [K23957]
* form3 (126380291): inverted formin-2 [K23958]
* DAAM (126373069): disheveled-associated activator of morphogenesis 1 isoform X1 [K04512]
* dia (126379118): protein diaphanous isoform X1 [K05741]
* Eno (126372073): enolase [K01689; EC 4.2.1.11]
* 126380513: enolase-like [K01689; EC 4.2.1.11]
* 126377794: ankyrin-2-like isoform X1 [K09255]
* 126377796: ankyrin-3-like isoform X1 [K09255]
* 126375249: AMP deaminase 2-like isoform X1 [K01490; EC 3.5.4.6]
* 126375256: AMP deaminase 2-like isoform X1 [K01490; EC 3.5.4.6]
* Tmem43 (126381835): transmembrane protein 43 homolog [K27488]
* LBR (126371462): delta(14)-sterol reductase TM7SF2 [K19532; EC 1.3.1.70]
* 126372871: lamin-C-like isoform X1 [K07611]

The pathway described above: Cytoskeleton in muscle cells - Pectinophora gossypiella (pink bollworm)
KEGG pathway pgw04820
Class: Cellular Processes > Cell motility
